Pathway: Nucleotide excision repair - Glaciihabitans sp. INWT7
KEGG pathway gln03420
Organism: Glaciihabitans sp. INWT7 (Prokaryotes > Bacteria > Actinomycetota > Glaciihabitans)
The steps and any description are KEGG's general ones. This genome's genes are matched to them by orthology.
Class: Genetic Information Processing > Replication and repair

[Genes]
- mfd (F1C58_12470): transcription-repair coupling factor [K03723; EC 5.6.2.4]
- F1C58_06455: excinuclease ABC subunit UvrA [K03701]
- uvrA (F1C58_07890): excinuclease ABC subunit UvrA [K03701]
- uvrB (F1C58_07900): excinuclease ABC subunit UvrB [K03702]
- uvrC (F1C58_07885): excinuclease ABC subunit UvrC [K03703]
- F1C58_11745: ATP-dependent helicase [K03657; EC 5.6.2.4]
- F1C58_11795: ATP-dependent helicase [K03657; EC 5.6.2.4]
- F1C58_13905: AAA family ATPase [K03657; EC 5.6.2.4]
- polA (F1C58_07980): DNA polymerase I [K02335; EC 2.7.7.7]
- ligA (F1C58_10840): NAD-dependent DNA ligase LigA [K01972; EC 6.5.1.2]
- F1C58_13345: DEAD/DEAH box helicase [K10843; EC 5.6.2.4]
